Organism: Aeribacillus pallidus KCTC3564, genome GCF_002243625.1 (Bacilli); 1 of 11 orthologous groups of one pathway present.

- EccE, Type VII secretion system protein EccE (COG6050): AP3564_RS02505 (WP_063386249.1, 120 aa)
Not found in this genome: EccA (COG1223), EccB (COG6049), EccC (COG6062), EspE (COG6052), EspF (COG6053), EspG (COG6054), EspH (COG6055), EspJ (COG6056), EspK (COG6057), EssA (COG6051)

Pathway or system: Type VII secretion system.
